Pathway: Histidine metabolism - Deefgea tanakiae
KEGG pathway dtk00340
Organism: Deefgea tanakiae (Prokaryotes > Bacteria > Betaproteobacteria > Deefgea)
The steps and any description are KEGG's general ones. This genome's genes are matched to them by orthology.
Class: Metabolism > Amino acid metabolism

Histidine biosynthesis, PRPP => histidine (module M00026, complete in this genome):
(1) 5-Phospho-alpha-D-ribose 1-diphosphate <=> 1-(5-Phospho-D-ribosyl)-ATP. 1-(5-Phospho-D-ribosyl)-ATP + Diphosphate <=> ATP + 5-Phospho-alpha-D-ribose 1-diphosphate (R01071, EC 2.4.2.17). Catalysed by ATP phosphoribosyltransferase: hisG (K4H28_12930); ATP phosphoribosyltransferase regulatory subunit: K4H28_08580.
(2) 1-(5-Phospho-D-ribosyl)-ATP => Phosphoribosyl-AMP. 1-(5-Phospho-D-ribosyl)-ATP + H2O <=> Phosphoribosyl-AMP + Diphosphate (R04035, EC 3.6.1.31). Catalysed by phosphoribosyl-ATP pyrophosphohydrolase: K4H28_13040.
(3) Phosphoribosyl-AMP => 5-(5-Phospho-D-ribosylaminoformimino)-1-(5-phosphoribosyl)-imidazole-4-carboxamide. Phosphoribosyl-AMP + H2O <=> 5-(5-Phospho-D-ribosylaminoformimino)-1-(5-phosphoribosyl)-imidazole-4-carboxamide (R04037, EC 3.5.4.19). Catalysed by phosphoribosyl-AMP cyclohydrolase: hisI (K4H28_13025).
(4) 5-(5-Phospho-D-ribosylaminoformimino)-1-(5-phosphoribosyl)-imidazole-4-carboxamide <=> N-(5'-Phospho-D-1'-ribulosylformimino)-5-amino-1-(5''-phospho-D-ribosyl)-4-imidazolecarboxamide (R04640, EC 5.3.1.16). Catalysed by phosphoribosylformimino-5-aminoimidazole carboxamide ribotide isomerase: hisA (K4H28_13010).
(5) N-(5'-Phospho-D-1'-ribulosylformimino)-5-amino-1-(5''-phospho-D-ribosyl)-4-imidazolecarboxamide => D-erythro-1-(Imidazol-4-yl)glycerol 3-phosphate. N-(5'-Phospho-D-1'-ribulosylformimino)-5-amino-1-(5''-phospho-D-ribosyl)-4-imidazolecarboxamide + L-Glutamine <=> D-erythro-1-(Imidazol-4-yl)glycerol 3-phosphate + 1-(5'-Phosphoribosyl)-5-amino-4-imidazolecarboxamide + L-Glutamate (R04558, EC 4.3.2.10). Catalysed by imidazole glycerol-phosphate synthase subunit HisF: hisF (K4H28_13020); imidazole glycerol-phosphate synthase subunit HisH: hisH (K4H28_13005).
(6) D-erythro-1-(Imidazol-4-yl)glycerol 3-phosphate => 3-(Imidazol-4-yl)-2-oxopropyl phosphate. D-erythro-1-(Imidazol-4-yl)glycerol 3-phosphate <=> 3-(Imidazol-4-yl)-2-oxopropyl phosphate + H2O (R03457, EC 4.2.1.19). Catalysed by imidazoleglycerol-phosphate dehydratase: hisB (K4H28_13000).
(7) 3-(Imidazol-4-yl)-2-oxopropyl phosphate <=> L-Histidinol phosphate. L-Histidinol phosphate + 2-Oxoglutarate <=> 3-(Imidazol-4-yl)-2-oxopropyl phosphate + L-Glutamate (R03243, EC 2.6.1.9). Catalysed by histidinol-phosphate aminotransferase: hisC (K4H28_01395), hisC (K4H28_09135).
(8) L-Histidinol phosphate => L-Histidinol. L-Histidinol phosphate + H2O <=> L-Histidinol + Orthophosphate (R03013, EC 3.1.3.15). Catalysed by histidinol-phosphatase: hisN (K4H28_09290).
(9) L-Histidinol => L-Histidinal. L-Histidinol + NAD+ <=> L-Histidinal + NADH + H+ (R03012, EC 1.1.1.23). Catalysed by histidinol dehydrogenase: hisD (K4H28_12945).
(10) L-Histidinal => L-Histidine. L-Histidinal + H2O + NAD+ <=> L-Histidine + NADH + H+ (R01163, EC 1.1.1.23). Catalysed by histidinol dehydrogenase: hisD.

Modules complete in this genome:
* Histidine biosynthesis, PRPP => histidine (M00026)
